# Methane metabolism - Heliangelus exortis (tourmaline sunangel)
KEGG pathway hek00680
Organism: Heliangelus exortis (tourmaline sunangel)
Genes are placed on KEGG's reference pathway by orthology. The organism may not use every step.
Only part of this genome's gene assignments is listed here.
Class: Metabolism > Energy metabolism

Methane is metabolized principally by methanotrophs and methanogens in the global carbon cycle. Methanotrophs consume methane as the only source of carbon, while methanogens produce methane as a metabolic byproduct. Methylotrophs, which are microorganisms that can obtain energy for growth by oxidizing one-carbon compounds, such as methanol and methane, are situated between methanotrophs and methanogens. Methanogens can obtain energy for growth by converting a limited number of substrates to methane under anaerobic conditions. Three types of methanogenic pathways are known: CO2 to methane, methanol to methane, and acetate to methane. Methanogens use 2-mercaptoethanesulfonate (CoM; coenzyme M) as the terminal methyl carrier in methanogenesis and have four enzymes for CoM biosynthesis. Coenzyme B-Coenzyme M heterodisulfide reductase (Hdr), requiring for the final reaction steps of methanogenic pathway, is divided into two types: cytoplasmic HdrABC in most methanogens and membrane-bound HdrED in Methanosarcina species. In methanotrophs and methyltrophs methane is oxidized to form formaldehyde, which is at the diverging point for further oxidation to CO2 for energy source and assimilation for biosynthesis. There are three pathways that convert formaldehyde to C2 or C3 compounds: serine pathway, ribulose monophosphate pathway, and xylulose monophosphate pathway. The first two pathways are found in prokaryotes and the third is found in yeast. As a special case of methylotrophs, various amines can be used as carbon sources in trimethylamine metabolism.

Reactions:
  L-Serine => Hydroxypyruvate. L-Serine + Glyoxylate <=> Hydroxypyruvate + Glycine (R00588, EC 2.6.1.45). Catalysed by alanine-glyoxylate transaminase / serine-glyoxylate transaminase / serine-pyruvate transaminase: AGXT (139799576).
  Acetate <=> Acetyl-CoA. ATP + Acetate + CoA <=> AMP + Diphosphate + Acetyl-CoA (R00235, EC 6.2.1.1). Catalysed by acetyl-CoA synthetase: ACSS1 (139794415), LOC139797134 (139797134), ACSS2 (139803484).
  Glycerone phosphate <=> D-Fructose 1,6-bisphosphate. D-Fructose 1,6-bisphosphate <=> Glycerone phosphate + D-Glyceraldehyde 3-phosphate (R01068, EC 4.1.2.13). Catalysed by fructose-bisphosphate aldolase, class I: ALDOB (139789920), ALDOC (139805868).
  O-Phospho-L-serine => L-Serine. O-Phospho-L-serine + H2O <=> L-Serine + Orthophosphate (R00582, EC 3.1.3.3). Catalysed by phosphoserine phosphatase: PSPH (139806226).
  2-Phospho-D-glycerate <=> 3-Phospho-D-glycerate (R01518, EC 5.4.2.11). Catalysed by 2,3-bisphosphoglycerate-dependent phosphoglycerate mutase: PGAM1 (139798220).
